Protein modification > phosphorylation > protein tyrosine phosphatase (PTP) superfamily > atypical PTP phosphatase (PFA-DSP)
Quercus lobata, MapMan bin assignment (PLAZA 5.0)

Identifier: 18.4.24.4
Parent bin: Protein modification > phosphorylation > protein tyrosine phosphatase (PTP) superfamily

Genes assigned to this bin (4):
- LOC115957874 (tyrosine-protein phosphatase DSP1-like)
- LOC115991452 (tyrosine-protein phosphatase DSP5-like)
- QL03p008144
- QL05p070137
